A KEGG organism pathway
Organism: Alcaligenes parafaecalis HL2 (Prokaryotes > Bacteria > Betaproteobacteria > Burkholderiales)
Projected from a reference pathway through KEGG orthologs, so not all of it need apply to this organism.
Only part of this genome's gene assignments is listed here.

## Reactions
L-Glutamate => L-Glutamyl-tRNA(Glu). tRNA(Glu) + L-Glutamate + ATP <=> L-Glutamyl-tRNA(Glu) + Diphosphate + AMP (R05578, EC 6.1.1.17). Catalysed by glutamyl-tRNA synthetase: gltX (AB1Z35_09540).
L-Glutamyl-tRNA(Glu) => (S)-4-Amino-5-oxopentanoate. L-Glutamyl-tRNA(Glu) + NADPH + H+ <=> (S)-4-Amino-5-oxopentanoate + tRNA(Glu) + NADP+ (R04109, EC 1.2.1.70). Catalysed by glutamyl-tRNA reductase: hemA (AB1Z35_10685).

The pathway described above: Porphyrin metabolism - Alcaligenes parafaecalis HL2
KEGG pathway apar00860
Class: Metabolism > Metabolism of cofactors and vitamins

Porphyrins are a group of chemical compounds with the backbone ring structure consisting of four linked pyrrole units. Metal complexes of porphyrins, as well as those of corrinoids with the one-carbon shorter ring structure, play important biological roles. They include iron-containing heme, magnesium-containing chlorophyll, nickel-containing coenzyme F430 and cobalt-containing cobamide (such as vitamin B12 coenzyme) as shown in this map.
